Lipoprotein biosynthesis (signal peptide cleavage) in Capnocytophaga felis

Class: Protein modification. Proteins placed by automatic annotation (unreviewed entries).

Other members. Genes: lspA (RCZ01_04200, A0A5M4B6H6)
